Myo-inositol degradation into D-glucuronate in Nannizzia gypsea CBS 118893

Class: Polyol metabolism. Proteins placed by automatic annotation (unreviewed entries).

Sub-pathway: D-glucuronate from myo-inositol
Step 1 of 1: inositol oxygenase (EC 1.13.99.1). Genes: MGYG_03614 (E4USZ5)
  myo-inositol + O2 = D-glucuronate + H2O + H(+) [RHEA:23696]
